Pathway: Lipopolysaccharide biosynthesis - Histophilus somni 2336
KEGG pathway hsm00540
Organism: Histophilus somni 2336 (Prokaryotes > Bacteria > other Gammaproteobacteria > Histophilus)
Genes are placed on KEGG's reference pathway by orthology. The organism may not use every step.
Class: Metabolism > Glycan biosynthesis and metabolism

Lipopolysaccharide (LPS) is the major component of the outer membrane of Gram-negative bacteria consisting of three domains: a hydrophobic anchor called lipid A, a non-repeating core oligosaccharide (OS) and a repetitive glycan polymer called O-antigen or O-polysaccharide (O-PS). The enzymes for the biosynthesis of lipid A are well conserved among Gram-negative bacterial species. The core OS connecting lipid A with O-antigen is divided into inner and outer parts. Five core types, K-12 and R1-R4, are identified in Escherichia coli, with the common inner part composed of Kdo (ketodeoxyoctulosonic acid) and Hep (heptose) residues and the outer part made of various sugar residues. O-antigen is the most variable part used for serotyping of pathogenic Escherichia coli, where about 170 types are known. All three domains are involved in toxicity, pathogenicity, antimicrobial resistance and other activities.

KDO2-lipid A biosynthesis, Raetz pathway, LpxL-LpxM type (module M00060, complete in this genome)
1. UDP-N-acetyl-alpha-D-glucosamine => UDP-3-O-(3-hydroxytetradecanoyl)-N-acetylglucosamine. (3R)-3-Hydroxytetradecanoyl-[acyl-carrier protein] + UDP-N-acetyl-alpha-D-glucosamine <=> Acyl-carrier protein + UDP-3-O-(3-hydroxytetradecanoyl)-N-acetylglucosamine (R04567, EC 2.3.1.129). Catalysed by UDP-N-acetylglucosamine acyltransferase: HSM_0256.
2. UDP-3-O-(3-hydroxytetradecanoyl)-N-acetylglucosamine => UDP-3-O-(3-hydroxytetradecanoyl)-D-glucosamine. UDP-3-O-(3-hydroxytetradecanoyl)-N-acetylglucosamine + H2O <=> UDP-3-O-(3-hydroxytetradecanoyl)-D-glucosamine + Acetate (R04587, EC 3.5.1.108). Catalysed by UDP-3-O-[3-hydroxymyristoyl] N-acetylglucosamine deacetylase: HSM_0634.
3. UDP-3-O-(3-hydroxytetradecanoyl)-D-glucosamine => UDP-2,3-bis(3-hydroxytetradecanoyl)glucosamine. UDP-3-O-(3-hydroxytetradecanoyl)-D-glucosamine + (3R)-3-Hydroxytetradecanoyl-[acyl-carrier protein] <=> UDP-2,3-bis(3-hydroxytetradecanoyl)glucosamine + Acyl-carrier protein (R04550, EC 2.3.1.191). Catalysed by UDP-3-O-[3-hydroxymyristoyl] glucosamine N-acyltransferase: HSM_1456.
4. UDP-2,3-bis(3-hydroxytetradecanoyl)glucosamine => Lipid X. UDP-2,3-bis(3-hydroxytetradecanoyl)glucosamine + H2O <=> UMP + Lipid X (R04549, EC 3.6.1.54). Catalysed by UDP-2,3-diacylglucosamine hydrolase: HSM_1773.
5. UDP-2,3-bis(3-hydroxytetradecanoyl)glucosamine + Lipid X => Lipid A disaccharide. UDP-2,3-bis(3-hydroxytetradecanoyl)glucosamine + Lipid X <=> UDP + Lipid A disaccharide (R04606, EC 2.4.1.182). Catalysed by lipid-A-disaccharide synthase: HSM_0257.
6. Lipid A disaccharide => 2,3,2'3'-Tetrakis(3-hydroxytetradecanoyl)-D-glucosaminyl-1,6-beta-D-glucosamine 1,4'-bisphosphate. ATP + Lipid A disaccharide <=> ADP + 2,3,2'3'-Tetrakis(3-hydroxytetradecanoyl)-D-glucosaminyl-1,6-beta-D-glucosamine 1,4'-bisphosphate (R04657, EC 2.7.1.130). Catalysed by tetraacyldisaccharide 4'-kinase: HSM_0996.
7. 2,3,2'3'-Tetrakis(3-hydroxytetradecanoyl)-D-glucosaminyl-1,6-beta-D-glucosamine 1,4'-bisphosphate => 3-Deoxy-D-manno-octulosonyl-lipid IV(A). 2,3,2'3'-Tetrakis(3-hydroxytetradecanoyl)-D-glucosaminyl-1,6-beta-D-glucosamine 1,4'-bisphosphate + CMP-3-deoxy-D-manno-octulosonate <=> 3-Deoxy-D-manno-octulosonyl-lipid IV(A) + CMP (R04658, EC 2.4.99.12). Catalysed by 3-deoxy-D-manno-octulosonic-acid transferase: HSM_0421.
8. 3-Deoxy-D-manno-octulosonyl-lipid IV(A) => KDO2-lipid IVA. 3-Deoxy-D-manno-octulosonyl-lipid IV(A) + CMP-3-deoxy-D-manno-octulosonate <=> KDO2-lipid IVA + CMP (R05074, EC 2.4.99.13). Catalysed by 3-deoxy-D-manno-octulosonic-acid transferase: HSM_0421.
9. KDO2-lipid IVA => Lauroyl-KDO2-lipid IV(A). Dodecanoyl-[acyl-carrier protein] + KDO2-lipid IVA <=> Lauroyl-KDO2-lipid IV(A) + Acyl-carrier protein (R05146, EC 2.3.1.241). Catalysed by Kdo2-lipid IVA lauroyltransferase/acyltransferase: HSM_0924.
10. Lauroyl-KDO2-lipid IV(A) => KDO2-lipid A. Tetradecanoyl-[acp] + Lauroyl-KDO2-lipid IV(A) <=> KDO2-lipid A + Acyl-carrier protein (R05075, EC 2.3.1.243). Catalysed by lauroyl-Kdo2-lipid IVA myristoyltransferase: HSM_0361.

Further reactions
(9Z)-Hexadec-9-enoyl-KDO2-lipid IV(A) => Palmitoleoyl-myristoyl-KDO2-lipid A. Tetradecanoyl-[acp] + (9Z)-Hexadec-9-enoyl-KDO2-lipid IV(A) <=> Palmitoleoyl-myristoyl-KDO2-lipid A + Acyl-carrier protein (R12197, EC 2.3.1.243). Catalysed by lauroyl-Kdo2-lipid IVA myristoyltransferase: HSM_0361.
D-Arabinose 5-phosphate => 3-Deoxy-D-manno-octulosonate 8-phosphate. 3-Deoxy-D-manno-octulosonate 8-phosphate + Orthophosphate <=> Phosphoenolpyruvate + D-Arabinose 5-phosphate + H2O (R03254, EC 2.5.1.55). Catalysed by 2-dehydro-3-deoxyphosphooctonate aldolase (KDO 8-P synthase): HSM_1421.
3-Deoxy-D-manno-octulosonate 8-phosphate => 3-Deoxy-D-manno-octulosonate. 3-Deoxy-D-manno-octulosonate 8-phosphate + H2O <=> 3-Deoxy-D-manno-octulosonate + Orthophosphate (R03350, EC 3.1.3.45). Catalysed by 3-deoxy-D-manno-octulosonate 8-phosphate phosphatase (KDO 8-P phosphatase): HSM_1397.
3-Deoxy-D-manno-octulosonate => CMP-3-deoxy-D-manno-octulosonate. CTP + 3-Deoxy-D-manno-octulosonate <=> Diphosphate + CMP-3-deoxy-D-manno-octulosonate (R03351, EC 2.7.7.38). Catalysed by 3-deoxy-manno-octulosonate cytidylyltransferase (CMP-KDO synthetase): HSM_0998.
Sedoheptulose 7-phosphate <=> D-glycero-beta-D-manno-Heptose 7-phosphate (R05645, EC 5.3.1.28). Catalysed by D-sedoheptulose 7-phosphate isomerase: HSM_0840.
D-glycero-beta-D-manno-Heptose 7-phosphate => D-glycero-beta-D-manno-Heptose 1,7-bisphosphate. ATP + D-glycero-beta-D-manno-Heptose 7-phosphate <=> ADP + D-glycero-beta-D-manno-Heptose 1,7-bisphosphate (R05646, EC 2.7.1.167). Catalysed by D-beta-D-heptose 7-phosphate kinase / D-beta-D-heptose 1-phosphate adenosyltransferase: HSM_0925.
D-glycero-beta-D-manno-Heptose 1,7-bisphosphate => D-glycero-beta-D-manno-Heptose 1-phosphate. D-glycero-beta-D-manno-Heptose 1,7-bisphosphate + H2O <=> D-glycero-beta-D-manno-Heptose 1-phosphate + Orthophosphate (R05647, EC 3.1.3.82). Catalysed by D-glycero-D-manno-heptose 1,7-bisphosphate phosphatase: HSM_0572.
D-glycero-beta-D-manno-Heptose 1-phosphate => ADP-D-glycero-beta-D-manno-heptose. ATP + D-glycero-beta-D-manno-Heptose 1-phosphate <=> Diphosphate + ADP-D-glycero-beta-D-manno-heptose (R05644, EC 2.7.7.70). Catalysed by D-beta-D-heptose 7-phosphate kinase / D-beta-D-heptose 1-phosphate adenosyltransferase: HSM_0925.
ADP-D-glycero-beta-D-manno-heptose <=> ADP-L-glycero-beta-D-manno-heptose (R05176, EC 5.1.3.20). Catalysed by ADP-L-glycero-D-manno-heptose 6-epimerase: HSM_0397.
Sedoheptulose 7-phosphate <=> D-glycero-alpha-D-manno-Heptose 7-phosphate (R09769, EC 5.3.1.28). Catalysed by D-sedoheptulose 7-phosphate isomerase: HSM_0840.
D-glycero-alpha-D-manno-Heptose 1,7-bisphosphate => D-glycero-alpha-D-manno-Heptose 1-phosphate. D-glycero-alpha-D-manno-Heptose 1,7-bisphosphate + H2O <=> D-glycero-alpha-D-manno-Heptose 1-phosphate + Orthophosphate (R09771, EC 3.1.3.83). Catalysed by D-glycero-D-manno-heptose 1,7-bisphosphate phosphatase: HSM_0572.
Octadecanoyl-[acyl-carrier protein] + H. pylori KDO2-lipid IVA <=> Stearoyl-KDO2-lipid IVA + Acyl-carrier protein (R12193, EC 2.3.1.-). Catalysed by Kdo2-lipid IVA lauroyltransferase/acyltransferase: HSM_0924.
D-Arabinose 5-phosphate <=> D-Ribulose 5-phosphate (R01530, EC 5.3.1.13). Catalysed by arabinose-5-phosphate isomerase: HSM_1396.
3-Deoxy-D-manno-octulosonyl-lipid IV(A) + CMP-3-deoxy-D-manno-octulosonate <=> Di[3-deoxy-D-manno-octulosonyl]-lipid IV(A) + CMP (R06285, EC 2.4.99.13). Catalysed by 3-deoxy-D-manno-octulosonic-acid transferase: HSM_0421.

Other genes on the map
HSM_0399: lipopolysaccharide heptosyltransferase I [K02841; EC 2.4.99.23]
HSM_0398: lipopolysaccharide heptosyltransferase II [K02843; EC 2.4.99.24]

Modules complete in this genome
KDO2-lipid A biosynthesis, Raetz pathway, LpxL-LpxM type (M00060)
